Isoprenoid biosynthesis in Neoehrlichia mikurensis

Genome GCF_024299005.1 (Alphaproteobacteria); 9 of 18 orthologous groups present.

- GpsA, Glycerol-3-phosphate dehydrogenase (COG0240; EC 1.1.1.94): LUA81_RS00780 (WP_218193855.1, 326 aa)
- GldA, Glycerol dehydrogenase (COG0371; EC 1.1.1.6): LUA81_RS01545 (WP_218193732.1, 417 aa)
- Dxr, 1-deoxy-D-xylulose 5-phosphate reductoisomerase (COG0743; EC 1.1.1.267): LUA81_RS04090 (WP_218194107.1, 383 aa)
- IspA, Geranylgeranyl pyrophosphate synthase (COG0142; EC 2.5.1.10): LUA81_RS00285 (WP_218193940.1, 279 aa), LUA81_RS02245 (WP_218194390.1, 327 aa)
- IspD, 2-C-methyl-D-erythritol 4-phosphate cytidylyltransferase (COG1211; EC 2.7.7.60): LUA81_RS02455 (WP_218194355.1, 240 aa)
- IspE, 4-diphosphocytidyl-2-C-methyl-D-erythritol 2-phosphate synthase (COG1947; EC 2.7.1.148): LUA81_RS03770 (WP_218194160.1, 284 aa)
- IspF, 2-C-methyl-D-erythritol 2,4-cyclodiphosphate synthase (COG0245; EC 4.6.1.12): LUA81_RS02450 (WP_218194356.1, 169 aa)
- IspG, 4-hydroxy-3-methylbut-2-enyl diphosphate synthase IspG/GcpE (COG0821; EC 1.17.7.1;EC 1.17.7.3): LUA81_RS04100 (WP_218213794.1, 385 aa)
- IspH, 4-Hydroxy-3-methylbut-2-enyl diphosphate reductase IspH (COG0761; EC 1.17.7.4): LUA81_RS00050 (WP_254815707.1, 313 aa)
Not found in this genome: GlpA (COG0578), DAK1 (COG2376), PksG (COG3425), HMG1 (COG1257), ERG12 (COG1577), ERG8 (COG3890), MVD1 (COG3407), Idi (COG1443), LldD (COG1304)
